RNA processing > pre-mRNA splicing > U12-type-intron-specific minor spliceosome > U11 small nuclear ribonucleoprotein particle (snRNP) > protein factor (U11-35K)
Physcomitrium patens, MapMan bin assignment (PLAZA 5.0)

Identifier: 16.2.4.1.1
Parent bin: RNA processing > pre-mRNA splicing > U12-type-intron-specific minor spliceosome > U11 small nuclear ribonucleoprotein particle (snRNP)

Genes assigned to this bin (1):
- Pp3c12_15180
